Phosphatidylglycerol biosynthesis in Ectothiorhodosinus mongolicus

Class: Phospholipid metabolism. Proteins placed by automatic annotation (unreviewed entries).

Sub-pathway: phosphatidylglycerol from CDP-diacylglycerol
Step 2 of 2: phosphatidylglycerophosphatase (EC 3.1.3.27). Genes: SAMN05216526_1722 (A0A1R3W991)
  a 1,2-diacyl-sn-glycero-3-phospho-(1'-sn-glycero-3'-phosphate) + H2O = a 1,2-diacyl-sn-glycero-3-phospho-(1'-sn-glycerol) + phosphate [RHEA:33751]
